Ubiquinone biosynthesis in Ahniella affigens D13

Genome GCF_003015185.1 (Gammaproteobacteria); 6 of 9 orthologous groups present.

- UbiC, Chorismate lyase (COG3161; EC 4.1.3.40): C7S18_RS06940 (WP_106890872.1, 234 aa)
- UbiA, 4-hydroxybenzoate polyprenyltransferase (COG0382; EC 2.5.1.39): C7S18_RS07705 (WP_106891007.1, 312 aa)
- UbiH, 2-polyprenyl-6-methoxyphenol hydroxylase (COG0654; EC 1.14.13.240): C7S18_RS11670 (WP_106891733.1, 447 aa), C7S18_RS12820 (WP_106891946.1, 407 aa), C7S18_RS12825 (WP_106891947.1, 390 aa)
- AarF, Probable protein kinase of UbiI (COG0661): C7S18_RS08400 (WP_106891136.1, 623 aa), C7S18_RS12870 (WP_106894018.1, 552 aa)
- UbiG, 2-polyprenyl-6-hydroxyphenol methylase (COG2227; EC 2.1.1.222): C7S18_RS09255 (WP_106891291.1, 211 aa), C7S18_RS13170 (WP_106892008.1, 231 aa)
- COQ7, Demethoxyubiquinone hydroxylase (COG2941; EC 1.14.99.60): C7S18_RS18530 (WP_106892962.1, 215 aa)
Not found in this genome: UbiD (COG0043), UbiX (COG0163), COQ4 (COG5031)
